1,6-anhydro-N-acetylmuramate degradation in Hartmannibacter diazotrophicus

Class: Amino-sugar metabolism. Proteins placed by automatic annotation (unreviewed entries).

Member: anhydro-N-acetylmuramic acid kinase (EC 2.7.1.170). Genes: anmK (HDIA_2961, A0A2C9D854)
  1,6-anhydro-N-acetyl-beta-muramate + ATP + H2O = N-acetyl-D-muramate 6-phosphate + ADP + H(+) [RHEA:24952]
